Organism: Naja naja. Proteins placed by automatic annotation (unreviewed entries).

Sub-pathway: phosphatidylglycerol from CDP-diacylglycerol
Step 1 of 2: CDP-diacylglycerol--glycerol-3-phosphate 1-phosphatidyltransferase (EC 2.7.8.5). Genes: PGS1 (A0A8C6XUF9)
  a CDP-1,2-diacyl-sn-glycerol + sn-glycerol 3-phosphate = a 1,2-diacyl-sn-glycero-3-phospho-(1'-sn-glycero-3'-phosphate) + CMP + H(+) [RHEA:12593]

Pathway: phosphatidylglycerol biosynthesis (phospholipid metabolism) in Naja naja.
